N-acetylmuramate degradation in Granulicatella balaenopterae

Class: Amino-sugar metabolism. Proteins placed by automatic annotation (unreviewed entries).

Member: N-acetylmuramic acid 6-phosphate etherase (EC 4.2.1.126). Genes: murQ (SAMN05421767_1672, A0A1H9PQE1)
  N-acetyl-D-muramate 6-phosphate + H2O = N-acetyl-D-glucosamine 6-phosphate + (R)-lactate [RHEA:26410]
